Organism: Streptomyces violaceus subsp. violarus. Proteins placed by automatic annotation (unreviewed entries).

Member: apolipoprotein N-acyltransferase (EC 2.3.1.269). Genes: lnt (FHS41_005164, A0A7W5F3N0), lnt (FHS41_007966, A0A7W5F6D7)
  N-terminal S-1,2-diacyl-sn-glyceryl-L-cysteinyl-[lipoprotein] + a glycerophospholipid = N-acyl-S-1,2-diacyl-sn-glyceryl-L-cysteinyl-[lipoprotein] + a 2-acyl-sn-glycero-3-phospholipid + H(+) [RHEA:48228]

Pathway: lipoprotein biosynthesis (N-acyl transfer) (protein modification) in Streptomyces violaceus subsp. violarus.
